# Glycosaminoglycan degradation - Rhinopithecus roxellana (golden snub-nosed monkey)
KEGG pathway rro00531
Organism: Rhinopithecus roxellana (golden snub-nosed monkey) (Eukaryotes > Animals > Mammals > Primates)
Projected from a reference pathway through KEGG orthologs, so not all of it need apply to this organism.
Class: Metabolism > Glycan biosynthesis and metabolism

[Heparan sulfate degradation (module M00078, complete in this genome)]
(1) Heparan sulfate <=> (GlcA)2 (GlcN)1 (GlcNAc)1 (LIdoA)1 (S)4. Heparan sulfate + H2O <=> Heparan sulfate + G13034 (R07811, EC 3.2.1.166, 3.2.1.-). Catalysed by heparanase: HPSE (104658833); heparanase 2: HPSE2 (104682796).
(2) (GlcA)2 (GlcN)1 (GlcNAc)1 (LIdoA)1 (S)4 => (GlcA)2 (GlcN)1 (GlcNAc)1 (LIdoA)1 (S)3. G13034 + H2O <=> G13035 + Sulfate (R07812, EC 3.1.6.13). Catalysed by iduronate 2-sulfatase: IDS (104657812).
(3) (GlcA)2 (GlcN)1 (GlcNAc)1 (LIdoA)1 (S)3 => (GlcA)2 (GlcN)1 (GlcNAc)1 (S)3. G13035 + H2O <=> G13036 + L-Iduronic acid (R07813, EC 3.2.1.76). Catalysed by L-iduronidase: IDUA (104671724).
(4) (GlcA)2 (GlcN)1 (GlcNAc)1 (S)3 => (GlcA)2 (GlcN)1 (GlcNAc)1 (S)2. G13036 + H2O <=> G13037 + Sulfate (R07814, EC 3.10.1.1). Catalysed by N-sulfoglucosamine sulfohydrolase: SGSH (104675244).
(5) (GlcA)2 (GlcN)1 (GlcNAc)1 (S)2 => (GlcA)2 (GlcNAc)2 (S)2. Acetyl-CoA + G13037 <=> CoA + G13038 (R07815, EC 2.3.1.78). Catalysed by heparan-alpha-glucosaminide N-acetyltransferase: HGSNAT (104668313).
(6) (GlcA)2 (GlcNAc)2 (S)2 => (GlcA)2 (GlcNAc)1 (S)2. G13038 + H2O <=> G13039 + N-Acetyl-D-glucosamine (R07816, EC 3.2.1.50). Catalysed by alpha-N-acetylglucosaminidase: NAGLU (104680255).
(7) (GlcA)2 (GlcNAc)1 (S)2 => (GlcA)2 (GlcNAc)1 (S)1. Reaction R07817. No gene is listed for this step.
(8) (GlcA)2 (GlcNAc)1 (S)1 => (GlcA)1 (GlcNAc)1 (S)1. G13040 + H2O <=> G09660 + D-Glucuronate (R07818, EC 3.2.1.31). Catalysed by beta-glucuronidase: 104667968, GUSB (104678926).
(9) (GlcA)1 (GlcNAc)1 (S)1 => (GlcA)1 (GlcNAc)1. G09660 + H2O <=> G02632 + Sulfate (R07819, EC 3.1.6.14). Catalysed by N-acetylglucosamine-6-sulfatase: GNS (104680826).

[Keratan sulfate degradation (module M00079, complete in this genome)]
(1) Keratan sulfate => (Gal)2 (GlcNAc)2 (S)3. Reaction R07805. No gene is listed for this step.
(2) (Gal)2 (GlcNAc)2 (S)3 => (Gal)2 (GlcNAc)2 (S)2. G01945 + H2O <=> G01977 + Sulfate (R07806, EC 3.1.6.4). Catalysed by N-acetylgalactosamine-6-sulfatase: GALNS (104655978), 115895245, 115896020.
(3) (Gal)2 (GlcNAc)2 (S)2 => (Gal)1 (GlcNAc)2 (S)2. G01977 + H2O <=> G13073 + D-Galactose (R07807, EC 3.2.1.23). Catalysed by beta-galactosidase: GLB1 (104669852).
(4) (Gal)1 (GlcNAc)2 (S)2 => (Gal)1 (GlcNAc)2 (S)1. G13073 + H2O <=> G13074 + Sulfate (R07808, EC 3.1.6.14). Catalysed by N-acetylglucosamine-6-sulfatase: GNS.
(5) (Gal)1 (GlcNAc)2 (S)1 => (Gal)1 (GlcNAc)1 (S)1. G13074 + H2O <=> G01391 + N-Acetyl-D-glucosamine (R07809, EC 3.2.1.52). Catalysed by hexosaminidase: HEXB (104662302), HEXA (104663554).
* Alternative to steps 4-5: (Gal)1 (GlcNAc)2 (S)2 => (Gal)1 (GlcNAc)1 (S)1. G13073 + H2O <=> G01391 + N-Acetyl-D-glucosamine 6-sulfate (R07810, EC 3.2.1.52). Catalysed by hexosaminidase: HEXB, HEXA.

[Dermatan sulfate degradation (module M00076, complete in this genome)]
(1) Dermatan sulfate => (GalNAc)2 (GlcA)1 (LIdoA)1 (S)3. Reaction R07820. No gene is listed for this step.
(2) (GalNAc)2 (GlcA)1 (LIdoA)1 (S)3 => (GalNAc)2 (GlcA)1 (LIdoA)1 (S)2. G13041 + H2O <=> G13042 + Sulfate (R07821, EC 3.1.6.13). Catalysed by iduronate 2-sulfatase: IDS.
(3) (GalNAc)2 (GlcA)1 (LIdoA)1 (S)2 => (GalNAc)2 (GlcA)1 (S)2. G13042 + H2O <=> G12336 + L-Iduronic acid (R07822, EC 3.2.1.76). Catalysed by L-iduronidase: IDUA.
(4) (GalNAc)2 (GlcA)1 (S)2 => (GalNAc)2 (GlcA)1 (S)1. G12336 + H2O <=> G13043 + Sulfate (R07823, EC 3.1.6.12). Catalysed by arylsulfatase B: ARSB (104662974).
(5) (GalNAc)2 (GlcA)1 (S)1 => DWA-2. G13043 + H2O <=> DWA-2 + N-Acetylgalactosamine (R07824, EC 3.2.1.35). Catalysed by hyaluronoglucosaminidase: HYAL4 (104666011), SPAM1 (104666012), 104666017, HYAL2 (104666991), HYAL1 (104667013), HYAL3 (104667040).

[Further reactions]
* (GalNAc)2 (GlcA)1 (S)2 => DWA-2. G12336 + H2O <=> DWA-2 + N-Acetylgalactosamine 4-sulfate (R07825, EC 3.2.1.35). Catalysed by hyaluronoglucosaminidase: HYAL4, SPAM1, 104666017, HYAL2, HYAL1, HYAL3.
* Hyaluronic acid => (GlcA)2 (GlcNAc)2. Hyaluronic acid + H2O <=> Hyaluronic acid + G00526 (R10905, EC 3.2.1.35). Catalysed by hyaluronoglucosaminidase: HYAL4, SPAM1, 104666017, HYAL2, HYAL1, HYAL3.
* (GlcA)2 (GlcNAc)2 => (GlcA)1 (GlcNAc)2. G00526 + H2O <=> G00711 + D-Glucuronate (R10830, EC 3.2.1.31). Catalysed by beta-glucuronidase: 104667968, GUSB.

[Modules complete in this genome]
* Dermatan sulfate degradation (M00076)
* Chondroitin sulfate degradation (M00077)
* Heparan sulfate degradation (M00078)
* Keratan sulfate degradation (M00079)
